Carbon fixation pathways in prokaryotes - Roseiflexus sp. RS-1
KEGG pathway rrs00720
Organism: Roseiflexus sp. RS-1 (Prokaryotes > Bacteria > Chloroflexota > Roseiflexus)
Genes are placed on KEGG's reference pathway by orthology. The organism may not use every step.
Class: Metabolism > Energy metabolism

Carbon fixation is an important pathway for autotrophs living in various environments. Plants and cyanobacteria fix CO2 as organic compounds using solar energy mainly by the reductive pentose phosphate cycle (also called Calvin cycle, Calvin-Benson cycle, or Calvin-Benson-Bassham cycle). There are, at least, five additional carbon fixation pathways known to exist in autotrophic bacteria and archaea, which differ in reducing compounds, energy source, and oxygen sensitivity of enzymes. (i) The reductive citric acid cycle (Arnon-Buchanan cycle) is found in microaerophiles and anaerobes, such as green sulfur bacteria. In one complete turn of this cycle, four molecules of CO2 are fixed by the enzymes that are sensitive to oxygen, resulting in the production of one molecule of oxaloacetate, which is itself an intermediate of the cycle. (ii) The reductive acetyl-CoA pathway (Wood-Ljungdahl pathway) is found in strictly anaerobic bacteria and archaea (Proteobacteria, Planctomycetes, Spirochaetes, and Euryarchaeota), some of which are methane-forming. A bifunctional enzyme, carbon monoxide dehydrogenase/acetyl-CoA synthase, catalyzes the reactions from CO2 to CO and from CO2 to a methyl group, and then to generate acetyl-CoA. (iii) The 3-hydroxypropionate bicycle is found in some green non-sulphur bacteria of the family Chloroflexaceae. In one complete turn of this bicycle, three molecules of bicarbonate are converted into one molecule of pyruvate. In addition, this bicycle provides the secondary benefit of useful intermediates for biosynthesis: acetyl-CoA, glyoxylate, and succinyl-CoA. (iv) The hydroxypropionate-hydroxybutyrate cycle is found in aerobic Crenarchaeota, Acidianus, Metallosphaera, and Sulfolobales. Some of the intermediates and the carboxylation reactions are the same as in the 3-hydroxypropionate bicycle. One complete turn of this cycle generates two molecules of acetyl-CoA, one of which is reutilized in the the cycle and the other is removed for cell material biosynthesis. (v) The dicarboxylate-hydroxybutyrate cycle was named after its intermediates: succinate (a kind of dicarboxylate) and hydroxybutyrate. This cycle has been found only in Ignicoccus hospitals, a strictly anaerobic hyperthermophilic archaea. Recent genome study suggests that this cycle may exist in Desulfurococcales (to which Ignicoccus belongs) and Thermoproteales (a taxon close to the origin of archaea). The first half of the cycle, from acetyl-CoA to succinate-CoA, corresponds to the reductive citric acid cycle and the latter half of the cycle, from succinate-CoA to two molecules of acetyl-CoA, corresponds to the hydroxypropionate-hydroxybutyrate cycle.

3-Hydroxypropionate bi-cycle (module M00376, complete in this genome):
1) Acetyl-CoA => Malonyl-CoA. ATP + Acetyl-CoA + HCO3- <=> ADP + Orthophosphate + Malonyl-CoA (R00742, EC 6.4.1.2). Catalysed by acetyl-CoA carboxylase, biotin carboxylase subunit: RoseRS_3203, RoseRS_2908; acetyl-CoA carboxylase carboxyl transferase subunit alpha: RoseRS_0393, RoseRS_3200; acetyl-CoA carboxylase carboxyl transferase subunit beta: RoseRS_3199, RoseRS_0392; acetyl-CoA carboxylase biotin carboxyl carrier protein: RoseRS_3172.
2) Malonyl-CoA => 3-Oxopropanoate. 3-Oxopropanoate + CoA + NADP+ <=> Malonyl-CoA + NADPH + H+ (R00740, EC 1.2.1.75). Catalysed by malonyl-CoA reductase / 3-hydroxypropionate dehydrogenase (NADP+): RoseRS_3201.
3) 3-Oxopropanoate => 3-Hydroxypropanoate. 3-Hydroxypropanoate + NADP+ <=> 3-Oxopropanoate + NADPH + H+ (R09289, EC 1.1.1.298). Catalysed by malonyl-CoA reductase / 3-hydroxypropionate dehydrogenase (NADP+): RoseRS_3201.
4) 3-Hydroxypropanoate => 3-Hydroxypropionyl-CoA. 3-Hydroxypropionyl-CoA + Diphosphate + AMP <=> 3-Hydroxypropanoate + CoA + ATP (R09286, EC 6.2.1.36). Catalysed by acrylyl-CoA reductase (NADPH) / 3-hydroxypropionyl-CoA dehydratase / 3-hydroxypropionyl-CoA synthetase: RoseRS_3202.
5) 3-Hydroxypropionyl-CoA => Propenoyl-CoA. 3-Hydroxypropionyl-CoA <=> Propenoyl-CoA + H2O (R03045, EC 4.2.1.116). Catalysed by acrylyl-CoA reductase (NADPH) / 3-hydroxypropionyl-CoA dehydratase / 3-hydroxypropionyl-CoA synthetase: RoseRS_3202.
6) Propenoyl-CoA => Propanoyl-CoA. Propanoyl-CoA + NADP+ <=> Propenoyl-CoA + NADPH + H+ (R00919, EC 1.3.1.84). Catalysed by acrylyl-CoA reductase (NADPH) / 3-hydroxypropionyl-CoA dehydratase / 3-hydroxypropionyl-CoA synthetase: RoseRS_3202.
7) Propanoyl-CoA => (S)-Methylmalonyl-CoA. ATP + Propanoyl-CoA + HCO3- <=> ADP + Orthophosphate + (S)-Methylmalonyl-CoA (R01859, EC 6.4.1.3). Catalysed by propionyl-CoA carboxylase: RoseRS_3827.
8) (S)-Methylmalonyl-CoA => (R)-Methylmalonyl-CoA. (R)-Methylmalonyl-CoA <=> (S)-Methylmalonyl-CoA (R02765, EC 5.1.99.1). Catalysed by methylmalonyl-CoA/ethylmalonyl-CoA epimerase: RoseRS_0480.
9) (R)-Methylmalonyl-CoA <=> Succinyl-CoA (R00833, EC 5.4.99.2). Catalysed by methylmalonyl-CoA mutase: RoseRS_0545, RoseRS_0544; methylmalonyl-CoA mutase, N-terminal domain: RoseRS_0214; methylmalonyl-CoA mutase, C-terminal domain: RoseRS_2024.
10) Succinyl-CoA => Succinate. Succinyl-CoA + (S)-Malate <=> Succinate + L-Malyl-CoA (R00406, EC 2.8.3.22). Catalysed by succinyl-CoA:(S)-malate CoA-transferase subunit A: RoseRS_4176; succinyl-CoA:(S)-malate CoA-transferase subunit B: RoseRS_4175.
11) Succinate <=> Fumarate. Quinone + Succinate <=> Hydroquinone + Fumarate (R02164, EC 1.3.5.1). Catalysed by succinate dehydrogenase flavoprotein subunit: RoseRS_2399; succinate dehydrogenase iron-sulfur subunit: RoseRS_2398; succinate dehydrogenase cytochrome b subunit: RoseRS_2400.
12) Fumarate <=> (S)-Malate. (S)-Malate <=> Fumarate + H2O (R01082, EC 4.2.1.2). Catalysed by fumarate hydratase, class II: RoseRS_3341.
13) (S)-Malate => L-Malyl-CoA. Reaction R00406 (RoseRS_4176, RoseRS_4175), as in step 10 of module M00376.
14) L-Malyl-CoA <=> Acetyl-CoA + Glyoxylate (R00473, EC 4.1.3.24). Catalysed by malyl-CoA/(S)-citramalyl-CoA lyase: RoseRS_4173.
15) From the product of step 6: Propanoyl-CoA => L-erythro-3-Methylmalyl-CoA. Propanoyl-CoA + Glyoxylate <=> L-erythro-3-Methylmalyl-CoA (R00934, EC 4.1.3.24). Catalysed by malyl-CoA/(S)-citramalyl-CoA lyase: RoseRS_4173.
16) L-erythro-3-Methylmalyl-CoA => 2-Methylfumaryl-CoA. L-erythro-3-Methylmalyl-CoA <=> 2-Methylfumaryl-CoA + H2O (R05076, EC 4.2.1.148). Catalysed by 2-methylfumaryl-CoA hydratase: RoseRS_4172.
17) 2-Methylfumaryl-CoA <=> 3-Methylfumaryl-CoA (R09283, EC 5.4.1.3). Catalysed by 2-methylfumaryl-CoA isomerase: RoseRS_4174.
18) 3-Methylfumaryl-CoA => (3S)-Citramalyl-CoA. 3-Methylfumaryl-CoA + H2O <=> (3S)-Citramalyl-CoA (R09282, EC 4.2.1.153). Catalysed by 3-methylfumaryl-CoA hydratase: RoseRS_4177.
19) (3S)-Citramalyl-CoA <=> Acetyl-CoA + Pyruvate (R00237, EC 4.1.3.25). Catalysed by malyl-CoA/(S)-citramalyl-CoA lyase: RoseRS_4173.

Reductive citrate cycle (Arnon-Buchanan cycle) (module M00173, partly present):
1) Acetyl-CoA => Pyruvate. 2 Reduced ferredoxin + Acetyl-CoA + CO2 + 2 H+ <=> 2 Oxidized ferredoxin + Pyruvate + CoA (R01196, EC 1.2.7.1, 1.2.7.11). Catalysed by 2-oxoglutarate/2-oxoacid ferredoxin oxidoreductase subunit alpha: RoseRS_1370, RoseRS_1551; 2-oxoglutarate/2-oxoacid ferredoxin oxidoreductase subunit beta: RoseRS_1369, RoseRS_1552; pyruvate-ferredoxin/flavodoxin oxidoreductase: RoseRS_1213. Alternatively: Pyruvate + CoA + Oxidized flavodoxin <=> Acetyl-CoA + CO2 + Reduced flavodoxin (R10866, EC 1.2.8.1). Catalysed by pyruvate-ferredoxin/flavodoxin oxidoreductase: RoseRS_1213.
2) Pyruvate => Phosphoenolpyruvate. ATP + Pyruvate + Orthophosphate <=> AMP + Phosphoenolpyruvate + Diphosphate (R00206, EC 2.7.9.1). Catalysed by pyruvate, orthophosphate dikinase: RoseRS_1064.
3) Phosphoenolpyruvate => Oxaloacetate. Orthophosphate + Oxaloacetate <=> H2O + Phosphoenolpyruvate + CO2 (R00345, EC 4.1.1.31). Catalysed by phosphoenolpyruvate carboxylase: RoseRS_2753, RoseRS_3110.
4) Oxaloacetate => (S)-Malate. (S)-Malate + NAD+ <=> Oxaloacetate + NADH + H+ (R00342, EC 1.1.1.37). Catalysed by malate dehydrogenase: RoseRS_0253.
5) (S)-Malate <=> Fumarate. Reaction R01082 (RoseRS_3341), as in step 12 of module M00376.
6) Fumarate <=> Succinate. Reaction R02164 (RoseRS_2399, RoseRS_2398, RoseRS_2400), as in step 11 of module M00376.
7) Succinate => Succinyl-CoA. ATP + Succinate + CoA <=> ADP + Orthophosphate + Succinyl-CoA (R00405, EC 6.2.1.5). Catalysed by succinyl-CoA synthetase alpha subunit: RoseRS_3250; succinyl-CoA synthetase beta subunit: RoseRS_3930.
8) Succinyl-CoA => 2-Oxoglutarate. 2 Reduced ferredoxin + Succinyl-CoA + CO2 + 2 H+ <=> 2 Oxidized ferredoxin + 2-Oxoglutarate + CoA (R01197, EC 1.2.7.11, 1.2.7.3). Catalysed by 2-oxoglutarate/2-oxoacid ferredoxin oxidoreductase subunit alpha: RoseRS_1370, RoseRS_1551; 2-oxoglutarate/2-oxoacid ferredoxin oxidoreductase subunit beta: RoseRS_1369, RoseRS_1552; 2-oxoglutarate ferredoxin oxidoreductase subunit delta: RoseRS_1371; 2-oxoglutarate ferredoxin oxidoreductase subunit gamma: RoseRS_1368.
9) 2-Oxoglutarate => Isocitrate. Isocitrate + NADP+ <=> 2-Oxoglutarate + CO2 + NADPH + H+ (R00267, EC 1.1.1.42). Catalysed by isocitrate dehydrogenase: RoseRS_0785.
10) Isocitrate => cis-Aconitate. Isocitrate <=> cis-Aconitate + H2O (R01900, EC 4.2.1.3). Catalysed by aconitate hydratase: RoseRS_0235.
11) cis-Aconitate => Citrate. Citrate <=> cis-Aconitate + H2O (R01325, EC 4.2.1.3). Catalysed by aconitate hydratase: RoseRS_0235.
12) Citrate => (3S)-Citryl-CoA. Reaction R01322. No gene is listed for this step.
13) (3S)-Citryl-CoA => Oxaloacetate + Acetyl-CoA. Reaction R00354. No gene is listed for this step.

Further reactions:
  Acetoacetyl-CoA => Acetyl-CoA. 2 Acetyl-CoA <=> CoA + Acetoacetyl-CoA (R00238, EC 2.3.1.9). Catalysed by acetyl-CoA C-acetyltransferase: RoseRS_0429, RoseRS_4348, RoseRS_3911.
  Formate + Tetrahydrofolate => 10-Formyltetrahydrofolate. Tetrahydrofolate + Formate + ATP <=> ADP + Orthophosphate + 10-Formyltetrahydrofolate (R00943, EC 6.3.4.3). Catalysed by formate--tetrahydrofolate ligase: RoseRS_0219.
  10-Formyltetrahydrofolate => 5,10-Methenyltetrahydrofolate. 5,10-Methenyltetrahydrofolate + H2O <=> 10-Formyltetrahydrofolate + H+ (R01655, EC 3.5.4.9). Catalysed by methylenetetrahydrofolate dehydrogenase (NADP+) / methenyltetrahydrofolate cyclohydrolase: RoseRS_4392; methenyltetrahydrofolate cyclohydrolase: RoseRS_4575.
  5,10-Methenyltetrahydrofolate => 5,10-Methylenetetrahydrofolate. 5,10-Methylenetetrahydrofolate + NADP+ <=> 5,10-Methenyltetrahydrofolate + NADPH (R01220, EC 1.5.1.5). Catalysed by methylenetetrahydrofolate dehydrogenase (NADP+) / methenyltetrahydrofolate cyclohydrolase: RoseRS_4392.
  5,10-Methylenetetrahydrofolate => 5-Methyltetrahydrofolate. 5-Methyltetrahydrofolate + NAD+ <=> 5,10-Methylenetetrahydrofolate + NADH + H+ (R07168, EC 1.5.1.54). Catalysed by methylenetetrahydrofolate reductase (NADH): RoseRS_2032.
  Acetate => Acetyl-CoA. ATP + Acetate + CoA <=> AMP + Diphosphate + Acetyl-CoA (R00235, EC 6.2.1.1). Catalysed by acetyl-CoA synthetase: RoseRS_2004, RoseRS_2003.

Compounds on the reference map, across all species:
CO2; Pyruvate; Acetyl-CoA; 2-Oxoglutarate; Acetate; Oxaloacetate; Succinate; Glyoxylate; Formate; Phosphoenolpyruvate; Malonyl-CoA; Succinyl-CoA; Propanoyl-CoA; Tetrahydrofolate; Fumarate; 5,10-Methylenetetrahydrofolate; (S)-Malate; Citrate; 3-Oxopropanoate; Acetyl phosphate; Succinate semialdehyde; 10-Formyltetrahydrofolate; CO; HCO3-; Isocitrate; Acetoacetyl-CoA; cis-Aconitate; 5-Methyltetrahydrofolate; 5,10-Methenyltetrahydrofolate; (3S)-Citryl-CoA; (S)-Methylmalonyl-CoA; Crotonoyl-CoA; Propenoyl-CoA; 4-Hydroxybutanoic acid; (3S)-Citramalyl-CoA; 3-Hydroxypropanoate; (S)-3-Hydroxybutanoyl-CoA; (R)-Methylmalonyl-CoA; L-Malyl-CoA; 3-Hydroxypropionyl-CoA; L-erythro-3-Methylmalyl-CoA; 2-Methylfumaryl-CoA; 4-Hydroxybutyryl-CoA; 3-Methylfumaryl-CoA

Modules complete in this genome:
  3-Hydroxypropionate bi-cycle (M00376)

Related pathways:
  Carbon fixation by Calvin cycle
